GMP biosynthesis in Porphyromonas somerae

Class: Purine metabolism. Proteins placed by automatic annotation (unreviewed entries).

Sub-pathway: GMP from XMP (L-Gln route)
Step 1 of 1: GMP synthase (glutamine-hydrolyzing) (EC 6.3.5.2). Genes: guaA (HMPREF3185_02112, A0A134B065)
  XMP + L-glutamine + ATP + H2O = GMP + L-glutamate + AMP + diphosphate + 2 H(+) [RHEA:11680]
